A KEGG organism pathway
Organism: Mycobacteroides salmoniphilum (Prokaryotes > Bacteria > Actinomycetota > Mycobacteroides)
Derived from the reference map by orthology, which does not show that the pathway is active here.

Reactions
- L-Tyrosine <=> 3-(4-Hydroxyphenyl)pyruvate. L-Tyrosine + 2-Oxoglutarate <=> 3-(4-Hydroxyphenyl)pyruvate + L-Glutamate (R00734, EC 2.6.1.9). Catalysed by histidinol-phosphate aminotransferase: pat_1 (DSM43276_00196), cobD (DSM43276_01697), pat_2 (DSM43276_01883), hisC (DSM43276_02361).
- 3,4-Dihydroxyphenylacetate => Homovanillate. S-Adenosyl-L-methionine + 3,4-Dihydroxyphenylacetate <=> S-Adenosyl-L-homocysteine + Homovanillate (R03304, EC 2.1.1.6). Catalysed by catechol O-methyltransferase: DSM43276_01184.
- Tyramine => 4-Hydroxyphenylacetaldehyde. Tyramine + H2O + Oxygen <=> 4-Hydroxyphenylacetaldehyde + Ammonia + Hydrogen peroxide (R02382, EC 1.4.3.21). Catalysed by primary-amine oxidase: maoI (DSM43276_04085).
- 4-Hydroxyphenylacetaldehyde => 4-Hydroxyphenylethanol. 4-Hydroxyphenylethanol + NAD+ <=> 4-Hydroxyphenylacetaldehyde + NADH + H+ (R04304, EC 1.1.1.90). Catalysed by aryl-alcohol dehydrogenase: geoA (DSM43276_04246).
- Succinate semialdehyde => Succinate. Succinate semialdehyde + NAD+ + H2O <=> Succinate + NADH + H+ (R00713, EC 1.2.1.16). Catalysed by succinate-semialdehyde dehydrogenase / glutarate-semialdehyde dehydrogenase: gabD1 (DSM43276_03288), davD_1 (DSM43276_04089), davD_2 (DSM43276_04273).
- Succinate semialdehyde => Succinate. Succinate semialdehyde + NADP+ + H2O <=> Succinate + NADPH + H+ (R00714, EC 1.2.1.16, 1.2.1.79). Catalysed by succinate-semialdehyde dehydrogenase / glutarate-semialdehyde dehydrogenase: gabD1, davD_1, davD_2.
- Dopamine => 3,4-Dihydroxyphenylacetaldehyde. Dopamine + H2O + Oxygen <=> 3,4-Dihydroxyphenylacetaldehyde + Ammonia + Hydrogen peroxide (R04300, EC 1.4.3.21). Catalysed by primary-amine oxidase: maoI.
- Dopamine => 3-Methoxytyramine. S-Adenosyl-L-methionine + Dopamine <=> S-Adenosyl-L-homocysteine + 3-Methoxytyramine (R04301, EC 2.1.1.6). Catalysed by catechol O-methyltransferase: DSM43276_01184.
- 3,4-Dihydroxymandelate <=> 3-Methoxy-4-hydroxymandelate. S-Adenosyl-L-methionine + 3,4-Dihydroxymandelate <=> S-Adenosyl-L-homocysteine + 3-Methoxy-4-hydroxymandelate (R04887, EC 2.1.1.6). Catalysed by catechol O-methyltransferase: DSM43276_01184.
- L-Noradrenaline => L-Normetanephrine. S-Adenosyl-L-methionine + L-Noradrenaline <=> S-Adenosyl-L-homocysteine + L-Normetanephrine (R02534, EC 2.1.1.6). Catalysed by catechol O-methyltransferase: DSM43276_01184.
- L-Adrenaline => L-Metanephrine. S-Adenosyl-L-methionine + L-Adrenaline <=> S-Adenosyl-L-homocysteine + L-Metanephrine (R02920, EC 2.1.1.6). Catalysed by catechol O-methyltransferase: DSM43276_01184.
- 3,4-Dihydroxyphenylethyleneglycol <=> 3,4-Dihydroxymandelaldehyde. 3,4-Dihydroxyphenylethyleneglycol + NAD+ <=> 3,4-Dihydroxymandelaldehyde + NADH + H+ (R04880, EC 1.1.1.1). Catalysed by S-(hydroxymethyl)glutathione dehydrogenase / alcohol dehydrogenase: DSM43276_04401; alcohol dehydrogenase, propanol-preferring: adh_2 (DSM43276_02293), adhT (DSM43276_04508).
- 3,4-Dihydroxyphenylethyleneglycol => 3-Methoxy-4-hydroxyphenylethyleneglycol. S-Adenosyl-L-methionine + 3,4-Dihydroxyphenylethyleneglycol <=> S-Adenosyl-L-homocysteine + 3-Methoxy-4-hydroxyphenylethyleneglycol (R04881, EC 2.1.1.6). Catalysed by catechol O-methyltransferase: DSM43276_01184.

Name of this pathway: Tyrosine metabolism - Mycobacteroides salmoniphilum
KEGG pathway msal00350
Class: Metabolism > Amino acid metabolism
